Cer1
Organism: Mus musculus (translated from human by orthology)
Identifier: O55233
Protein name: Cerberus

Regulation collected from pathway and interaction resources:
1. Ctnnb1 (Catenin beta-1) induces transcription of Cer1 [TFactS; PMID 10525541]